# RNA processing > organelle machinery > RNA modification > C-to-U RNA editing > PPR-type RNA editing factor activities > RNA editing factor (POCO)

Organism: Olea europaea
Source: MapMan bin assignment (PLAZA 5.0)

Genes assigned to this bin (2):
- Oeu022971.1
- Oeu063784.1

Identifier: 16.11.3.3.4.20
Parent bin: RNA processing > organelle machinery > RNA modification > C-to-U RNA editing > PPR-type RNA editing factor activities
